Intra-Golgi traffic

Organism: Dictyostelium discoideum
Source: Reactome R-DDI-6811438

Inferred computationally, by protein orthology, from the curated human pathway; names of forms and residue numbers follow that pathway's proteins.

Evidence (PubMed): 23732476, 23881164, 22581368, 25343031, 22013193, 25708460, 23839779, 21436057, 23846822

Part of: Intra-Golgi and retrograde Golgi-to-ER traffic

Steps, following the curated links (steps without a link are placed after those that make their inputs):

1. CYTH proteins bind ARF1:GTP
Reaction: CYTH1,2,3,4 [cytosol] + ARF1:GTP [Golgi membrane] => ARF1:GTP:CYTH1,2,3,4 [Golgi membrane]
Where:
  CYTH1,2,3,4 = any of CYTH1 (DDB_G0290771), CYTH2 (DDB_G0290771), CYTH4 (DDB_G0290771)
  ARF1:GTP = complex of GTP, Homologues of ARF1
  Homologues of ARF1 = any of ARF1 (arfA), ARF1 (arrF), ARF1 (arrH), ARF1 (arrA), ARF1 (arrK), ARF1 (arrJ), ARF1 (arrE), ARF1 (arrB)
  ARF1:GTP:CYTH1,2,3,4 = complex of CYTH1,2,3,4, ARF1:GTP
Evidence (PubMed): 9510256, 10652308, 9653114, 9707577, 9476900, 23940353, 8945478
Next: step 2

2. CYTH proteins stimulate ARF1 GTPase activity
Reaction: ARF1:GTP:CYTH1,2,3,4 => ARF1:GDP:CYTH1,2,3,4
Takes place in: Golgi membrane
Catalysed by: ARF1:GTP:CYTH1,2,3,4, GTPase activity (active unit: Homologues of ARF1) (EC 3.6.5.-)
Where:
  ARF1:GDP:CYTH1,2,3,4 = complex of CYTH1,2,3,4, Arf1-GDP
  Arf1-GDP = complex of Homologues of ARF1, GDP
Evidence (PubMed): 18451304, 9707577, 10652516

3. NSF and SNAPs bind the cis-SNARE at the Golgi
Reaction: NSF hexamer [cytosol] + STX:PalmC-YKT6:BET1L:GOSR1 [Golgi membrane] + 3 SNAPs [cytosol] => STX5:PalmC-YKT6:BET1L:GOSR1:NSF hexamer:3xSNAPs [Golgi membrane]
Where:
  NSF hexamer = complex of 6 NSF (nsfA)
  STX:PalmC-YKT6:BET1L:GOSR1 = complex of GOSR1 (DDB_G0283831), STX5:PalmC-YKT6:BET1L
  STX5:PalmC-YKT6:BET1L = complex of PalmC-YKT6 (DDB_G0293712), syn5, BET1L (DDB_G0282433)
  PalmC-YKT6 (DDB_G0293712): with S-palmitoyl-L-cysteine at 194
  SNAPs = any of snpA, snpC
  STX5:PalmC-YKT6:BET1L:GOSR1:NSF hexamer:3xSNAPs = complex of NSF hexamer, STX:PalmC-YKT6:BET1L:GOSR1, 3 SNAPs
Evidence (PubMed): 19164740, 24119662
Next: step 4

4. ATP hydrolysis by NSF disassembles the cis-SNARE at the Golgi membrane
Reaction: STX5:PalmC-YKT6:BET1L:GOSR1:NSF hexamer:3xSNAPs [Golgi membrane] + ATP [cytosol] => GOSR1 (DDB_G0283831) [Golgi membrane] + PalmC-YKT6 (DDB_G0293712) [Golgi membrane] + syn5 [Golgi membrane] + NSF hexamer [cytosol] + BET1L (DDB_G0282433) [Golgi membrane] + 3 SNAPs [cytosol] + ADP [cytosol]
Catalysed by: STX5:PalmC-YKT6:BET1L:GOSR1:NSF hexamer:3xSNAPs [Golgi membrane], ATP hydrolysis activity (EC 3.6.1.3)
Evidence (PubMed): 19164740, 24119662

5. The COG tethering complex interacts with numerous SNAREs at the Golgi membrane
Reaction: other COG interacting snares + COG complex => COG complex:Golgi snares
Takes place in: Golgi membrane
Where:
  other COG interacting snares = any of SNAP29 (DDB_G0267590), syn16A, syn5, GOSR2 (DDB_G0268452), GOSR1 (DDB_G0283831), BET1L (DDB_G0282433), VTI1A, VPS45
  COG complex = complex of COG1, COG3, COG6, COG2, COG5, COG8, COG7, COG4
  COG complex:Golgi snares = complex of other COG interacting snares, COG complex
Evidence (PubMed): 12011112, 15728195, 18086915, 21807881, 23378023, 23839779, 19536132, 23462996

6. RAB33B:GTP binds RIC1:RGP1
Reaction: RAB33B:GTP [Golgi membrane] + RIC1:RGP1 [cytosol] => RAB33B:GTP:RIC1:RGP1 [Golgi membrane]
Where:
  RAB33B:GTP = complex of GTP, GGC-RAB33B (Rab1C)
  GGC-RAB33B (Rab1C): with S-geranylgeranyl-L-cysteine at 229, S-geranylgeranyl-L-cysteine at 227
  RIC1:RGP1 = complex of RIC1 (DDB_G0279477), DG1122
  RAB33B:GTP:RIC1:RGP1 = complex of RAB33B:GTP, RIC1:RGP1
Evidence (PubMed): 20163571, 23091056

7. ARF1:GTP binds Golgin TRIP11
Reaction: TRIP11:cargo [transport vesicle] + ARF1:GTP [Golgi membrane] => ARF1:GTP:TRIP11:cargo [Golgi membrane]
Where:
  TRIP11:cargo = complex of cargo requiring TRIP11 for tethering, TRIP11 (DDB_G0271088)
  cargo requiring TRIP11 for tethering = any of ALPP
  ARF1:GTP:TRIP11:cargo = complex of TRIP11:cargo, ARF1:GTP
Evidence (PubMed): 12383348, 18451304, 15504911, 10189370, 19715559

8. The COG complex binds RABs at the Golgi membrane
Reaction: COG complex + other COG-interacting RABs => COG complex:RABs
Takes place in: Golgi membrane
Where:
  other COG-interacting RABs = any of RAB36:GTP, RAB39A:GTP, RAB41:GTP
  RAB36:GTP = complex of GTP, Homologues of RAB36
  Homologues of RAB36 = any of RAB36 (DDB_G0294569), RAB36 (rabG1), RAB36 (rabG2), RAB36 (rabO), RAB36 (rabT2), RAB36 (rabT1), RAB36 (rabH), RAB36 (rabR), RAB36 (DDB_G0274301)
  RAB39A:GTP = complex of RAB39A (DDB_G0294583), GTP
  RAB41:GTP = complex of RAB41 (rab6), GTP
  COG complex:RABs = complex of COG complex, other COG-interacting RABs
Evidence (PubMed): 22188167, 18256213, 23936529, 23239882, 23839779, 25708460

Members (45): DDB_G0267590, DDB_G0268452, DDB_G0271088, DDB_G0274301, DDB_G0279477, DDB_G0282433, DDB_G0283831, DDB_G0290771, DDB_G0293712, DDB_G0294569, DDB_G0294583, DG1122, Rab1C, alp, arfA, arrA, arrB, arrE, arrF, arrH, arrJ, arrK, cog1, cog2, cog3, cog4, cog5, cog6, cog7, cog8, nsfA, rab6, rabG1, rabG2, rabH, rabO, rabR, rabT1, rabT2, snpA, snpC, syn16A, syn5, vps45, vti1A